Folate biosynthesis in Pseudonocardia autotrophica NBRC 12743

Genome GCF_003945385.1 (Actinomycetota); 7 of 9 orthologous groups present.

- FolE, GTP cyclohydrolase I (COG0302; EC 3.5.4.16): Pdca_RS31525 (WP_085913391.1, 187 aa)
  GTP + H2O = 7,8-dihydroneopterin 3'-triphosphate + formate + H(+)
- NIF3, GTP cyclohydrolase II (COG0327; EC 3.5.4.16): Pdca_RS20410 (WP_085913089.1, 399 aa)
  GTP + H2O = 7,8-dihydroneopterin 3'-triphosphate + formate + H(+)
- FolB, Dihydroneopterin aldolase (COG1539; EC 4.1.2.25): Pdca_RS31515 (WP_085913279.1, 121 aa)
  7,8-dihydroneopterin = 6-hydroxymethyl-7,8-dihydropterin + glycolaldehyde
- FolK, 7,8-dihydro-6-hydroxymethylpterin-pyrophosphokinase (COG0801; EC 2.7.6.3): Pdca_RS31510 (WP_085913278.1, 173 aa)
  6-hydroxymethyl-7,8-dihydropterin + ATP = (7,8-dihydropterin-6-yl)methyl diphosphate + AMP + H(+)
- FolP, Dihydropteroate synthase (COG0294; EC 2.5.1.15): Pdca_RS00270 (WP_174824344.1, 288 aa), Pdca_RS31520 (WP_085913392.1, 281 aa)
  (7,8-dihydropterin-6-yl)methyl diphosphate + 4-aminobenzoate = 7,8-dihydropteroate + diphosphate
- FolC, Folylpolyglutamate synthase/Dihydrofolate synthase (COG0285; EC 6.3.2.12;EC 6.3.2.17): Pdca_RS11820 (WP_125911366.1, 459 aa), Pdca_RS23920 (WP_232021719.1, 457 aa)
  7,8-dihydropteroate + L-glutamate + ATP = 7,8-dihydrofolate + ADP + phosphate + H(+); (6S)-5,6,7,8-tetrahydrofolyl-(gamma-L-Glu)(n) + L-glutamate + ATP = (6S)-5,6,7,8-tetrahydrofolyl-(gamma-L-Glu)(n+1) + ADP + phosphate + H(+)
- FolA, Dihydrofolate reductase (COG0262; EC 1.5.1.3): Pdca_RS05160 (WP_085911563.1, 188 aa), Pdca_RS17520 (WP_085911096.1, 180 aa), Pdca_RS30145 (WP_085910592.1, 214 aa)
  (6S)-5,6,7,8-tetrahydrofolate + NADP(+) = 7,8-dihydrofolate + NADPH + H(+)
Not found in this genome: FolE2 (COG1469), PhoA (COG1785)
